Chromatin organisation > nucleosome remodeling > ISWI chromatin remodeling complexes > ISWI-CDD complex
Lolium perenne, MapMan bin assignment (PLAZA 5.0)

Identifier: 12.4.2.4
Parent bin: Chromatin organisation > nucleosome remodeling > ISWI chromatin remodeling complexes
Child terms with annotated genes: Chromatin organisation > nucleosome remodeling > ISWI chromatin remodeling complexes > ISWI-CDD complex > component DDR (6); Chromatin organisation > nucleosome remodeling > ISWI chromatin remodeling complexes > ISWI-CDD complex > component DDW (1)

Chromatin organisation > nucleosome remodeling > ISWI chromatin remodeling complexes > ISWI-CDD complex > component DDR (6):
V3.Lp_chr3_0G8850, V3.Lp_chr2_0G10594, V3.Lp_chr6_0G8302, V3.Lp_chr6_0G2488, V3.Lp_chr6_0G8298, V3.Lp_chr4_0G3476

Chromatin organisation > nucleosome remodeling > ISWI chromatin remodeling complexes > ISWI-CDD complex > component DDW (1):
V3.Lp_chr6_0G9970
